Pathway: O-Antigen nucleotide sugar biosynthesis - Sporomusa carbonis
KEGG pathway scao00541
Organism: Sporomusa carbonis (Prokaryotes > Bacteria > other Bacillota > Sporomusa)
Genes are placed on KEGG's reference pathway by orthology. The organism may not use every step.
Class: Metabolism > Glycan biosynthesis and metabolism

CMP-KDO biosynthesis, ribulose-5P => CMP-KDO (module M00063, complete in this genome)
1. D-Ribulose 5-phosphate <=> D-Arabinose 5-phosphate. D-Arabinose 5-phosphate <=> D-Ribulose 5-phosphate (R01530, EC 5.3.1.13). Catalysed by arabinose-5-phosphate isomerase: kdsD (SCACP_32420).
2. D-Arabinose 5-phosphate => 3-Deoxy-D-manno-octulosonate 8-phosphate. 3-Deoxy-D-manno-octulosonate 8-phosphate + Orthophosphate <=> Phosphoenolpyruvate + D-Arabinose 5-phosphate + H2O (R03254, EC 2.5.1.55). Catalysed by 2-dehydro-3-deoxyphosphooctonate aldolase (KDO 8-P synthase): kdsA (SCACP_32430).
3. 3-Deoxy-D-manno-octulosonate 8-phosphate => 3-Deoxy-D-manno-octulosonate. 3-Deoxy-D-manno-octulosonate 8-phosphate + H2O <=> 3-Deoxy-D-manno-octulosonate + Orthophosphate (R03350, EC 3.1.3.45). Catalysed by 3-deoxy-D-manno-octulosonate 8-phosphate phosphatase (KDO 8-P phosphatase): kdsC (SCACP_32410).
4. 3-Deoxy-D-manno-octulosonate => CMP-3-deoxy-D-manno-octulosonate. CTP + 3-Deoxy-D-manno-octulosonate <=> Diphosphate + CMP-3-deoxy-D-manno-octulosonate (R03351, EC 2.7.7.38). Catalysed by 3-deoxy-manno-octulosonate cytidylyltransferase (CMP-KDO synthetase): kdsB_3 (SCACP_32440).

dTDP-L-Rha biosynthesis, Glc-1P => dTDP-L-Rha (module M00793, complete in this genome)
1. D-Glucose 1-phosphate => dTDP-glucose. dTTP + D-Glucose 1-phosphate <=> Diphosphate + dTDP-glucose (R02328, EC 2.7.7.24). Catalysed by glucose-1-phosphate thymidylyltransferase: rmlA_1 (SCACP_11830).
2. dTDP-glucose => dTDP-4-oxo-6-deoxy-D-glucose. dTDP-glucose <=> dTDP-4-oxo-6-deoxy-D-glucose + H2O (R06513, EC 4.2.1.46). Catalysed by dTDP-glucose 4,6-dehydratase: rffG (SCACP_11820).
3. dTDP-4-oxo-6-deoxy-D-glucose <=> dTDP-4-dehydro-beta-L-rhamnose (R06514, EC 5.1.3.13). Catalysed by dTDP-4-dehydrorhamnose 3,5-epimerase: rfbC (SCACP_11840).
4. dTDP-4-dehydro-beta-L-rhamnose => dTDP-L-rhamnose. dTDP-L-rhamnose + NADP+ <=> dTDP-4-dehydro-beta-L-rhamnose + NADPH + H+ (R02777, EC 1.1.1.133). Catalysed by dTDP-4-dehydrorhamnose reductase: rmlD (SCACP_11850).

GDP-L-Fuc biosynthesis, GDP-Man => GDP-L-Fuc (module M01016, complete in this genome)
1. GDP-mannose => GDP-4-dehydro-6-deoxy-D-mannose. GDP-mannose <=> GDP-4-dehydro-6-deoxy-D-mannose + H2O (R00888, EC 4.2.1.47). Catalysed by GDPmannose 4,6-dehydratase: gmd (SCACP_32100).
2. GDP-4-dehydro-6-deoxy-D-mannose => GDP-L-fucose. GDP-L-fucose + NADP+ <=> GDP-4-dehydro-6-deoxy-D-mannose + NADPH + H+ (R05692, EC 1.1.1.271). Catalysed by GDP-L-fucose synthase: fcl (SCACP_32090).

Further reactions
* UDP-N-acetyl-alpha-D-glucosamine => UDP-2-acetamido-2,6-dideoxy-beta-L-arabino-hexos-4-ulose. UDP-N-acetyl-alpha-D-glucosamine <=> UDP-2-acetamido-2,6-dideoxy-beta-L-arabino-hexos-4-ulose + H2O (R09697, EC 4.2.1.115). Catalysed by UDP-N-acetylglucosamine 4,6-dehydratase: pseB (SCACP_31450).
* D-glycero-beta-D-manno-Heptose 7-phosphate => D-glycero-beta-D-manno-Heptose 1,7-bisphosphate. ATP + D-glycero-beta-D-manno-Heptose 7-phosphate <=> ADP + D-glycero-beta-D-manno-Heptose 1,7-bisphosphate (R05646, EC 2.7.1.167). Catalysed by D-glycero-beta-D-manno-heptose-7-phosphate kinase: hldE (SCACP_32290).
* D-glycero-beta-D-manno-Heptose 1-phosphate => ADP-D-glycero-beta-D-manno-heptose. ATP + D-glycero-beta-D-manno-Heptose 1-phosphate <=> Diphosphate + ADP-D-glycero-beta-D-manno-heptose (R05644, EC 2.7.7.70). Catalysed by D-glycero-beta-D-manno-heptose 1-phosphate adenylyltransferase: SCACP_32280.
* UDP-N-acetyl-alpha-D-glucosamine <=> UDP-N-acetyl-D-mannosamine (R00420, EC 5.1.3.14). Catalysed by UDP-N-acetylglucosamine 2-epimerase (non-hydrolysing): mnaA (SCACP_33090).
* D-Mannose 1-phosphate <=> GDP-mannose. GTP + D-Mannose 1-phosphate <=> Diphosphate + GDP-mannose (R00885, EC 2.7.7.13). Catalysed by mannose-1-phosphate guanylyltransferase / mannose-6-phosphate isomerase: algA (SCACP_31820).
* D-Glucose 1-phosphate <=> UDP-glucose. UTP + D-Glucose 1-phosphate <=> Diphosphate + UDP-glucose (R00289, EC 2.7.7.9). Catalysed by UTP--glucose-1-phosphate uridylyltransferase: gtaB (SCACP_31800).
* N-Acetyl-alpha-D-glucosamine 1-phosphate => UDP-N-acetyl-alpha-D-glucosamine. UTP + N-Acetyl-alpha-D-glucosamine 1-phosphate <=> Diphosphate + UDP-N-acetyl-alpha-D-glucosamine (R00416, EC 2.7.7.23). Catalysed by bifunctional UDP-N-acetylglucosamine pyrophosphorylase / glucosamine-1-phosphate N-acetyltransferase: glmU (SCACP_02580).

Modules complete in this genome
* CMP-KDO biosynthesis, ribulose-5P => CMP-KDO (M00063)
* dTDP-L-Rha biosynthesis, Glc-1P => dTDP-L-Rha (M00793)
* GDP-L-Fuc biosynthesis, GDP-Man => GDP-L-Fuc (M01016)
